Organism: Faecalibacterium prausnitzii A2165, genome GCF_002734145.1 (Clostridia); 3 of 9 orthologous groups of one pathway present.

- NIF3, GTP cyclohydrolase II (COG0327; EC 3.5.4.16): CG447_RS10475 (WP_005934926.1, 258 aa)
- PhoA, Alkaline phosphatase (COG1785; EC 3.1.3.1): CG447_RS11025 (WP_005935196.1, 515 aa)
- FolC, Folylpolyglutamate synthase/Dihydrofolate synthase (COG0285; EC 6.3.2.12;EC 6.3.2.17): CG447_RS05855 (WP_005936545.1, 421 aa), CG447_RS11035 (WP_005935201.1, 423 aa)
Not found in this genome: FolE (COG0302), FolE2 (COG1469), FolB (COG1539), FolK (COG0801), FolP (COG0294), FolA (COG0262)

Pathway or system: Folate biosynthesis.
